# Phenylalanine, tyrosine and tryptophan biosynthesis - Desulfitobacterium dehalogenans
KEGG pathway ddh00400
Organism: Desulfitobacterium dehalogenans (Prokaryotes > Bacteria > Clostridia > Desulfitobacterium)
Derived from the reference map by orthology, which does not show that the pathway is active here.
Class: Metabolism > Amino acid metabolism

Tryptophan biosynthesis, chorismate => tryptophan (module M00023, complete in this genome)
Step 1: Chorismate => Anthranilate. Chorismate + Ammonia <=> Anthranilate + Pyruvate + H2O (R00985, EC 4.1.3.27). Catalysed by anthranilate synthase component I: Desde_3749; anthranilate synthase component II: Desde_3750. Alternatively: Chorismate + L-Glutamine <=> Anthranilate + Pyruvate + L-Glutamate (R00986, EC 4.1.3.27). Catalysed by anthranilate synthase component I: Desde_3749; anthranilate synthase component II: Desde_3750.
Step 2: Anthranilate <=> N-(5-Phospho-D-ribosyl)anthranilate. N-(5-Phospho-D-ribosyl)anthranilate + Diphosphate <=> Anthranilate + 5-Phospho-alpha-D-ribose 1-diphosphate (R01073, EC 2.4.2.18). Catalysed by anthranilate phosphoribosyltransferase: Desde_3746.
Step 3: N-(5-Phospho-D-ribosyl)anthranilate <=> 1-(2-Carboxyphenylamino)-1-deoxy-D-ribulose 5-phosphate (R03509, EC 5.3.1.24). Catalysed by phosphoribosylanthranilate isomerase: Desde_3745.
Step 4: 1-(2-Carboxyphenylamino)-1-deoxy-D-ribulose 5-phosphate <=> Indoleglycerol phosphate. 1-(2-Carboxyphenylamino)-1-deoxy-D-ribulose 5-phosphate <=> Indoleglycerol phosphate + CO2 + H2O (R03508, EC 4.1.1.48). Catalysed by indole-3-glycerol phosphate synthase: Desde_3744.
Step 5: Indoleglycerol phosphate <=> L-Tryptophan. L-Serine + Indoleglycerol phosphate <=> L-Tryptophan + D-Glyceraldehyde 3-phosphate + H2O (R02722, EC 4.2.1.20). Catalysed by tryptophan synthase alpha chain: Desde_3748; tryptophan synthase beta chain: Desde_3747; tryptophan synthase beta chain: Desde_0730.

Shikimate pathway, phosphoenolpyruvate + erythrose-4P => chorismate (module M00022, partly present)
Step 1: Phosphoenolpyruvate + D-Erythrose 4-phosphate => 2-Dehydro-3-deoxy-D-arabino-heptonate 7-phosphate. Phosphoenolpyruvate + D-Erythrose 4-phosphate + H2O <=> 2-Dehydro-3-deoxy-D-arabino-heptonate 7-phosphate + Orthophosphate (R01826, EC 2.5.1.54). Catalysed by 3-deoxy-7-phosphoheptulonate synthase: Desde_2007; 3-deoxy-7-phosphoheptulonate synthase: Desde_2839.
Step 2: 2-Dehydro-3-deoxy-D-arabino-heptonate 7-phosphate => 3-Dehydroquinate. 2-Dehydro-3-deoxy-D-arabino-heptonate 7-phosphate <=> 3-Dehydroquinate + Orthophosphate (R03083, EC 4.2.3.4). Catalysed by 3-dehydroquinate synthase: Desde_2969.
Step 3: 3-Dehydroquinate <=> 3-Dehydroshikimate. 3-Dehydroquinate <=> 3-Dehydroshikimate + H2O (R03084, EC 4.2.1.10). Catalysed by 3-dehydroquinate dehydratase II: Desde_2957.
Step 4: 3-Dehydroshikimate <=> Shikimate. Reaction R02413. No gene is listed for this step.
Step 5: Shikimate => Shikimate 3-phosphate. ATP + Shikimate <=> ADP + Shikimate 3-phosphate (R02412, EC 2.7.1.71). Catalysed by shikimate kinase: Desde_2970.
Step 6: Shikimate 3-phosphate <=> 5-O-(1-Carboxyvinyl)-3-phosphoshikimate. Phosphoenolpyruvate + Shikimate 3-phosphate <=> Orthophosphate + 5-O-(1-Carboxyvinyl)-3-phosphoshikimate (R03460, EC 2.5.1.19). Catalysed by 3-phosphoshikimate 1-carboxyvinyltransferase: Desde_2837.
Step 7: 5-O-(1-Carboxyvinyl)-3-phosphoshikimate => Chorismate. 5-O-(1-Carboxyvinyl)-3-phosphoshikimate <=> Chorismate + Orthophosphate (R01714, EC 4.2.3.5). Catalysed by chorismate synthase: Desde_2971.

Phenylalanine biosynthesis, chorismate => phenylpyruvate => phenylalanine (module M00024, partly present)
Step 1: Chorismate <=> Prephenate (R01715, EC 5.4.99.5). Catalysed by chorismate mutase: Desde_2840; chorismate mutase: Desde_2823.
Step 2: Prephenate => Phenylpyruvate. Prephenate <=> Phenylpyruvate + H2O + CO2 (R01373, EC 4.2.1.51). Catalysed by prephenate dehydratase: Desde_2520.
Step 3: Phenylpyruvate <=> L-Phenylalanine. L-Phenylalanine + 2-Oxoglutarate <=> Phenylpyruvate + L-Glutamate (R00694, EC 2.6.1.1, 2.6.1.9). Catalysed by histidinol-phosphate aminotransferase: Desde_1394; aspartate aminotransferase: Desde_1844.

Tyrosine biosynthesis, chorismate => HPP => tyrosine (module M00025, partly present)
Step 1: Chorismate <=> Prephenate. Reaction R01715 (Desde_2840, Desde_2823), as in step 1 of module M00024.
Step 2: Prephenate <=> 3-(4-Hydroxyphenyl)pyruvate. Prephenate + NAD+ <=> 3-(4-Hydroxyphenyl)pyruvate + CO2 + NADH + H+ (R01728, EC 1.3.1.12). Catalysed by prephenate dehydrogenase: Desde_2838.
Step 3: 3-(4-Hydroxyphenyl)pyruvate <=> L-Tyrosine. L-Tyrosine + 2-Oxoglutarate <=> 3-(4-Hydroxyphenyl)pyruvate + L-Glutamate (R00734, EC 2.6.1.1, 2.6.1.9). Catalysed by histidinol-phosphate aminotransferase: Desde_1394; aspartate aminotransferase: Desde_1844.

Further reactions
L-Arogenate => L-Phenylalanine. L-Arogenate <=> L-Phenylalanine + H2O + CO2 (R00691, EC 4.2.1.51). Catalysed by prephenate dehydratase: Desde_2520.
Indoleglycerol phosphate <=> Indole. Indoleglycerol phosphate <=> Indole + D-Glyceraldehyde 3-phosphate (R02340, EC 4.2.1.20). Catalysed by tryptophan synthase alpha chain: Desde_3748; tryptophan synthase beta chain: Desde_3747; tryptophan synthase beta chain: Desde_0730.
Indole => L-Tryptophan. L-Serine + Indole <=> L-Tryptophan + H2O (R00674, EC 4.2.1.20). Catalysed by tryptophan synthase alpha chain: Desde_3748; tryptophan synthase beta chain: Desde_3747; tryptophan synthase beta chain: Desde_0730.

Compounds on the reference map, across all species
Phosphoenolpyruvate; L-Tryptophan; L-Phenylalanine; L-Tyrosine; Anthranilate; 5-Phospho-alpha-D-ribose 1-diphosphate; Phenylpyruvate; 3,4-Dihydroxybenzoate; Chorismate; Prephenate; D-Erythrose 4-phosphate; Quinate; D-Fructose 1,6-bisphosphate; L-Aspartate 4-semialdehyde; Indole; Shikimate; 3-Hydroxybenzoate; L-Arogenate; 3-Dehydroquinate; D-Fructose 1-phosphate; 3-(4-Hydroxyphenyl)pyruvate; 5-O-(1-Carboxyvinyl)-3-phosphoshikimate; 1-(2-Carboxyphenylamino)-1-deoxy-D-ribulose 5-phosphate; 3-Dehydroshikimate; Shikimate 3-phosphate; Indoleglycerol phosphate; N-(5-Phospho-D-ribosyl)anthranilate; 2-Dehydro-3-deoxy-D-arabino-heptonate 7-phosphate; 6-Deoxy-5-ketofructose 1-phosphate; 2-Amino-3,7-dideoxy-D-threo-hept-6-ulosonic acid; L-Homophenylalanine; 2-Oxo-4-phenylbutyric acid; 2-Benzylmalic acid; 3-Benzylmalic acid; (4R,5R)-4,5-Dihydroxycyclohexa-1(6),2-diene-1-carboxylate

Modules complete in this genome
Tryptophan biosynthesis, chorismate => tryptophan (M00023)

Related pathways
Glycolysis / Gluconeogenesis; Pentose phosphate pathway; Ubiquinone and other terpenoid-quinone biosynthesis; Tyrosine metabolism; Phenylalanine metabolism; Benzoate degradation; Tryptophan metabolism; Carbon fixation by Calvin cycle; Folate biosynthesis
